DTTP biosynthesis in Halorubrum lipolyticum DSM 21995

Class: Pyrimidine metabolism. Proteins placed by automatic annotation (unreviewed entries).

Member: thymidylate synthase (EC 2.1.1.45). Genes: thyA (C469_14042, M0NJB4)
  dUMP + (6R)-5,10-methylene-5,6,7,8-tetrahydrofolate = 7,8-dihydrofolate + dTMP [RHEA:12104]
